One subsystem of Pcoprophilum (Penicillium-GEMs), a genome-scale metabolic model of Penicillium coprophilum: 3 reactions and 3 genes.
The model file names no subsystems; reactions are grouped by the subsystem or pathway that their identifiers have in BiGG, VMH, KEGG or MetaCyc, so a group may be only a fragment of its pathway.

reaction | equation | compartment | EC | gene rule | PMID
no name ENZRXN-14680 | NAD+ + (S)-3-hydroxybutanoyl-CoA ⇌ H+ + acetoacetyl-CoA + NADH | CCO-CYTOSOL | - | PENSP1T00000003884 | -
(S)-3-hydroxybutanoyl-CoA dehydrogenase | (S)-3-hydroxybutanoyl-CoA ⇌ H2O + crotonyl-CoA | CCO-CYTOSOL | - | PENSP1T00000001027 | -
butanoyl-CoA:electron-transfer flavoprotein 2,3-oxidoreductase | a reduced electron-transfer flavoprotein + crotonyl-CoA → butanoyl-CoA + H+ + an oxidized electron-transfer flavoprotein | CCO-CYTOSOL | - | PENSP1T00000006545 | -

Genes: PENSP1T00000003884, PENSP1T00000006545, PENSP1T00000001027

Subsystem: pyruvate fermentation to butanoate